Pathway: Teichoic acid biosynthesis - Mycobacterium lepromatosis
KEGG pathway mlm00552
Organism: Mycobacterium lepromatosis (Prokaryotes > Bacteria > Actinomycetota > Mycobacterium)
The steps and any description are KEGG's general ones. This genome's genes are matched to them by orthology.
Class: Metabolism > Glycan biosynthesis and metabolism

Teichoic acids (TAs) are a class of cell surface glycopolymers found in the cell wall of Gram-positive bacteria. They are anionic polymers consisting of glycerol phosphate (GroP) or ribitol phosphate (RboP) repeat units linked by phosphodiester bonds. There are two types of teichoic acids: wall teichoic acid (WTA), which is attached to peptidoglycan by a disaccharide linkage unit, and lipoteichoic acid (LTA), which is attached to the plasma membrane by the Glc-DAG anchor. The repat units of both WTA and LTA may further be modified by glycosyl residues and/or D-alanine esters, generating structural variations.

Reactions:
* di-trans,poly-cis-Undecaprenyl diphosphate => di-trans,poly-cis-Undecaprenyl phosphate. di-trans,poly-cis-Undecaprenyl diphosphate + H2O <=> di-trans,poly-cis-Undecaprenyl phosphate + Orthophosphate (R05627, EC 3.6.1.27). Catalysed by undecaprenyl-diphosphatase: uppP (MLPF_1841).
* UDP-N-acetyl-D-glucosamine + di-trans,poly-cis-Undecaprenyl phosphate => N-Acetyl-alpha-D-glucosaminyl-diphospho-ditrans,octacis-undecaprenol. UDP-N-acetyl-D-glucosamine + di-trans,poly-cis-Undecaprenyl phosphate <=> N-Acetyl-alpha-D-glucosaminyl-diphospho-ditrans,octacis-undecaprenol + UMP (R12859, EC 2.7.8.33). Catalysed by UDP-GlcNAc:undecaprenyl-phosphate/decaprenyl-phosphate GlcNAc-1-phosphate transferase: wecA (MLPF_1557).
